Phenylacetate degradation in Glutamicibacter creatinolyticus

Class: Aromatic compound metabolism. Proteins placed by automatic annotation (unreviewed entries).

Member: phenylacetate--CoA ligase (EC 6.2.1.30). Genes: paaK (GcLGCM259_2182, A0A5B7WVH5)
  2-phenylacetate + ATP + CoA = phenylacetyl-CoA + AMP + diphosphate [RHEA:20956]
